PDCD4
Organism: Homo sapiens
Evidence: text mining, prediction, high-throughput screens or automatic expansion of pathway diagrams; not curated as such by hand
Identifier: Q53EL6
Protein name: Programmed cell death protein 4

Text-mined or predicted regulation:
- RPS6 (Small ribosomal subunit protein eS6) acts on PDCD4 [REACH, Sparser; PMID 24334270, 25016284]
- CTLA4 (Cytotoxic T-lymphocyte protein 4) acts on PDCD4 [REACH; PMID 28644433]
- RPS6KA3 (Ribosomal protein S6 kinase alpha-3) acts on PDCD4 [Sparser; PMID 27028868]
- JUN (Transcription factor Jun) induces transcription of PDCD4 [ExTRI; PMID 22322403]
- MYC (Myc proto-oncogene protein) induces transcription of PDCD4 [ExTRI; PMID 21779431]
- RELA (Transcription factor p65) induces transcription of PDCD4 [ExTRI; PMID 24413684]
- SP1 (Transcription factor Sp1) induces transcription of PDCD4 [ExTRI; PMID 17297470]
- SP3 (Transcription factor Sp3) induces transcription of PDCD4 [ExTRI; PMID 17297470]
- TP53 (Cellular tumor antigen p53) induces transcription of PDCD4 [ExTRI; PMID 18427550]
- Transcription factors without a cited paper, each regulates transcription of PDCD4: CEBPA, CTCF, EGR1, ETS1, FOS, FOXA1, GATA3, STAT1, TFAP2C [PAZAR, DoRothEA confidence D]; RFX5 [ReMap, DoRothEA confidence D]; SPI1 [ENCODE-proximal]
- Phosphorylation at Ser67 by RPS6 [REACH, Sparser; PMID 24334270, 25016284]
- Phosphorylation at Ser76 by RPS6KA3 [Sparser; PMID 27028868]
- Phosphorylation at Ser457 by CTLA4 [REACH; PMID 28644433]; RPS6KA3 [Sparser; PMID 27028868]